Chloroalkane and chloroalkene degradation - Solibacillus sp. R5-41
KEGG pathway sob00625
Organism: Solibacillus sp. R5-41 (Prokaryotes > Bacteria > Bacilli > Solibacillus)
The steps and any description are KEGG's general ones. This genome's genes are matched to them by orthology.
Class: Metabolism > Xenobiotics biodegradation and metabolism

Reactions
- Chloroacetaldehyde => Chloroacetic acid. Chloroacetaldehyde + NAD+ + H2O <=> Chloroacetic acid + NADH + H+ (R05286, EC 1.2.1.3). Catalysed by aldehyde dehydrogenase (NAD+): CSE16_08085, CSE16_02000, CSE16_03395.
- Chloroacetic acid => Glycolate. Chloroacetic acid + H2O <=> Glycolate + Hydrochloric acid (R05287, EC 3.8.1.2). Catalysed by 2-haloacid dehalogenase: CSE16_19965.
- trans-3-Chloro-2-propene-1-ol => trans-3-Chloroallyl aldehyde. trans-3-Chloro-2-propene-1-ol + NAD+ <=> trans-3-Chloroallyl aldehyde + NADH + H+ (R05233, EC 1.1.1.1). Catalysed by alcohol dehydrogenase: CSE16_11385.
- trans-3-Chloroallyl aldehyde => trans-3-Chloroacrylic acid. trans-3-Chloroallyl aldehyde + H2O <=> trans-3-Chloroacrylic acid + 2 H+ (R05237, EC 1.2.1.3). Catalysed by aldehyde dehydrogenase (NAD+): CSE16_08085, CSE16_02000, CSE16_03395.
- cis-3-Chloro-2-propene-1-ol => cis-3-Chloroallyl aldehyde. cis-3-Chloro-2-propene-1-ol + NAD+ <=> cis-3-Chloroallyl aldehyde + NADH + H+ (R05234, EC 1.1.1.1). Catalysed by alcohol dehydrogenase: CSE16_11385.
- cis-3-Chloroallyl aldehyde => cis-3-Chloroacrylic acid. cis-3-Chloroallyl aldehyde + H2O <=> cis-3-Chloroacrylic acid + 2 H+ (R05238, EC 1.2.1.3). Catalysed by aldehyde dehydrogenase (NAD+): CSE16_08085, CSE16_02000, CSE16_03395.
